# Secondary metabolism > terpenoids > methylerythritol phosphate (MEP) pathway > 2-C-methyl-D-erythritol 2,4-cyclodiphosphate synthase

Organism: Salvia bowleyana
Source: MapMan bin assignment (PLAZA 5.0)

Genes assigned to this bin (1):
- SalBow8G4511

Identifier: 9.1.2.6
Parent bin: Secondary metabolism > terpenoids > methylerythritol phosphate (MEP) pathway
